Tyrosine, Tryptophan, and Phenylalanine Metabolism in Desulfitobacterium dehalogenans ATCC 51507
Subsystem of EMBL GEMs Desulfitobacterium dehalogenans ATCC 51507, a genome-scale metabolic model of Desulfitobacterium dehalogenans ATCC 51507. It holds 22 reactions and 30 genes.
The model file names no subsystems; reactions are grouped by the subsystem or pathway that their identifiers have in BiGG, VMH, KEGG or MetaCyc, so a group may be only a fragment of its pathway.

1. 3-deoxy-D-arabino-heptulosonate 7-phosphate synthetase (DDPA), EC 2.5.1.54
   D-Erythrose 4-phosphate + H2O + Phosphoenolpyruvate → 2-Dehydro-3-deoxy-D-arabino-heptonate 7-phosphate + Phosphate  (cytosol)
   Genes: WP_014794623.1 or WP_028305528.1 or WP_041917218.1

2. 3-dehydroquinate synthase (DHQS), EC 4.2.3.4
   2-Dehydro-3-deoxy-D-arabino-heptonate 7-phosphate → 3-Dehydroquinate + Phosphate  (cytosol)
   Genes: WP_014794749.1

3. 3-dehydroquinate dehydratase, irreversible (DHQTi), EC 4.2.1.10
   3-Dehydroquinate → 3-Dehydroshikimate + H2O  (cytosol)
   Genes: WP_014794737.1

4. Shikimate dehydrogenase (SHK3Dr), EC 1.1.1.282
   3-Dehydroshikimate + H+ + NADPH ⇌ NADP+ + Shikimate  (cytosol)
   Genes: WP_014794753.1

5. Shikimate kinase (SHKK), EC 2.7.1.71
   ATP + Shikimate → ADP + H+ + Shikimate 5-phosphate  (cytosol)
   Genes: WP_014794750.1

6. 3-phosphoshikimate 1-carboxyvinyltransferase (PSCVT), EC 2.5.1.19
   Phosphoenolpyruvate + Shikimate 5-phosphate ⇌ 5-O-(1-Carboxyvinyl)-3-phosphoshikimate + Phosphate  (cytosol)
   Genes: WP_014794621.1 or WP_014794622.1

7. Chorismate synthase (CHORS), EC 4.2.3.5
   5-O-(1-Carboxyvinyl)-3-phosphoshikimate → Chorismate + Phosphate  (cytosol)
   Genes: WP_014794751.1

8. Anthranilate synthase (ANS), EC 4.1.3.27
   Chorismate + L-Glutamine → Anthranilate + L-Glutamate + H+ + Pyruvate  (cytosol)
   Genes: WP_014793203.1 or WP_014795494.1 or WP_014795495.1 or (WP_014795494.1 and WP_014795495.1)

9. Anthranilate phosphoribosyltransferase (ANPRT), EC 2.4.2.18
   Anthranilate + 5-Phospho-alpha-D-ribose 1-diphosphate → Diphosphate + N-(5-Phospho-D-ribosyl)anthranilate  (cytosol)
   Genes: WP_014795491.1 or WP_014795494.1 or WP_014795495.1

10. Phosphoribosylanthranilate isomerase (irreversible) (PRAIi), EC 5.3.1.24
   N-(5-Phospho-D-ribosyl)anthranilate → 1-(2-Carboxyphenylamino)-1-deoxy-D-ribulose 5-phosphate  (cytosol)
   Genes: WP_014795490.1

11. Indole-3-glycerol-phosphate synthase (IGPS), EC 4.1.1.48
   1-(2-Carboxyphenylamino)-1-deoxy-D-ribulose 5-phosphate + H+ → C'-(3-Indolyl)-glycerol 3-phosphate + CO2 + H2O  (cytosol)
   Genes: WP_014795489.1

12. Tryptophan synthase (indoleglycerol phosphate) (TRPS1), EC 4.2.1.20
   C'-(3-Indolyl)-glycerol 3-phosphate + L-Serine → Glyceraldehyde 3-phosphate + H2O + L-Tryptophan  (cytosol)
   Genes: WP_014795492.1 or (WP_014792671.1 and WP_014795493.1) or (WP_014795492.1 and WP_014795493.1) or (WP_014792671.1 and WP_014795492.1 and WP_014795493.1)

13. Tryptophanase (L-tryptophan) (TRPAS2), EC 4.1.99.1
   H2O + L-Tryptophan ⇌ Indole + Ammonium + Pyruvate  (cytosol)
   Genes: WP_014793818.1

14. Tryptophan synthase (indole) (TRPS2), EC 4.2.1.20
   Indole + L-Serine → H2O + L-Tryptophan  (cytosol)
   Genes: WP_014792671.1 or WP_014795492.1

15. Tryptophan synthase (indoleglycerol phosphate) (TRPS3), EC 4.2.1.20
   C'-(3-Indolyl)-glycerol 3-phosphate → Glyceraldehyde 3-phosphate + Indole  (cytosol)
   Genes: WP_014795493.1

16. Phenylalanine transaminase (PHETA1), EC 2.6.1.9
   2-Oxoglutarate + L-Phenylalanine ⇌ L-Glutamate + Phenylpyruvate  (cytosol)
   Genes: WP_014793307.1 or WP_014793309.1 or WP_014793727.1 or WP_014793795.1 or WP_014794380.1 or WP_014794547.1 or WP_014795657.1

17. Tyrosine transaminase (TYRTA), EC 2.6.1.1, 2.6.1.5, 2.6.1.57
   2-Oxoglutarate + L-Tyrosine ⇌ 3-(4-Hydroxyphenyl)pyruvate + L-Glutamate  (cytosol)
   Genes: WP_014793307.1 or WP_014793309.1 or WP_014793727.1 or WP_014793795.1 or WP_014794380.1 or WP_014795657.1

18. Indolepyruvate ferredoxin oxidoreductase (phenylpyvurate) (IOR2b)
   CoA + Phenylpyruvate + Ferredoxin (oxidized form 4:2) ⇌ CO2 + H+ + Phenylacetyl-CoA + Ferredoxin (reduced form 4:2)  (cytosol)

19. Indolepyruvate ferredoxin oxidoreductase (IORb)
   CoA + Indolepyruvate + Ferredoxin (oxidized form 4:2) ⇌ CO2 + H+ + Ferredoxin (reduced form 4:2) + S-2-(indol-3-yl)acetyl-CoA  (cytosol)

20. Chorismate mutase (CHORM), EC 5.4.99.5
   Chorismate → Prephenate  (cytosol)
   Genes: WP_014794333.1 or WP_014794607.1 or WP_014794624.1 or WP_041917218.1

21. Prephenate dehydrogenase (PPND), EC 1.3.1.12
   NAD+ + Prephenate → 3-(4-Hydroxyphenyl)pyruvate + CO2 + NADH  (cytosol)
   Genes: WP_014794622.1

22. Prephenate dehydratase (PPNDH), EC 4.2.1.91
   H+ + Prephenate → CO2 + H2O + Phenylpyruvate  (cytosol)
   Genes: WP_014794333.1